One subsystem of AGORA2 Parabacteroides distasonis ERR1022462, a genome-scale metabolic model of Parabacteroides distasonis ERR1022462, version 2.01: 8 reactions and 7 genes.
Reactions are grouped by the subsystem they have in other AGORA2 strains.

1. anthranilate synthase, EC 4.1.3.27
   chorismate + L-glutamine => anthranilate + L-glutamate + H+ + Pyruvate  (cytoplasm)
   Genes: ERR1022462.contigs.RAST.CDS.2586 and ERR1022462.contigs.RAST.CDS.2587

2. anthranilate phosphoribosyltransferase, EC 2.4.2.18
   anthranilate + 5-Phospho-alpha-D-ribose 1-diphosphate => Diphosphate + N-(5-Phospho-D-ribosyl)anthranilate  (cytoplasm)
   Genes: ERR1022462.contigs.RAST.CDS.2585

3. phosphoribosylanthranilate isomerase, EC 5.3.1.24
   N-(5-Phospho-D-ribosyl)anthranilate <=> 1-(2-Carboxyphenylamino)-1-deoxy-D-ribulose 5-phosphate  (cytoplasm)
   Genes: ERR1022462.contigs.RAST.CDS.2583

4. indole-3-glycerol-phosphate synthase, EC 4.1.1.48
   1-(2-Carboxyphenylamino)-1-deoxy-D-ribulose 5-phosphate + H+ => C-(3-Indolyl)-glycerol 3-phosphate + CO2 + H2O  (cytoplasm)
   Genes: ERR1022462.contigs.RAST.CDS.2584

5. tryptophan synthase (indoleglycerol phosphate), EC 4.2.1.20
   C-(3-Indolyl)-glycerol 3-phosphate + L-serine => Glyceraldehyde 3-phosphate + H2O + L-tryptophan  (cytoplasm)
   Genes: ERR1022462.contigs.RAST.CDS.2588 and ERR1022462.contigs.RAST.CDS.2582

6. (1S,2R)-1-C-(indol-3-yl)glycerol 3-phosphate, EC 4.2.1.20
   C-(3-Indolyl)-glycerol 3-phosphate <=> Glyceraldehyde 3-phosphate + Indole  (cytoplasm)
   Genes: ERR1022462.contigs.RAST.CDS.2588 and ERR1022462.contigs.RAST.CDS.2582

7. tryptophan synthase (indole), EC 4.2.1.122, 4.2.1.20
   Indole + L-serine => H2O + L-tryptophan  (cytoplasm)
   Genes: ERR1022462.contigs.RAST.CDS.2582 and ERR1022462.contigs.RAST.CDS.2588

8. anthranilate synthase 2, EC 4.1.3.27
   chorismate + Ammonium => anthranilate + H2O + H+ + Pyruvate  (cytoplasm)
   Genes: ERR1022462.contigs.RAST.CDS.2587 and ERR1022462.contigs.RAST.CDS.2586

Genes: ERR1022462.contigs.RAST.CDS.2585, ERR1022462.contigs.RAST.CDS.2586, ERR1022462.contigs.RAST.CDS.2587, ERR1022462.contigs.RAST.CDS.2584, ERR1022462.contigs.RAST.CDS.2583, ERR1022462.contigs.RAST.CDS.2588, ERR1022462.contigs.RAST.CDS.2582

Subsystem: Tryptophan metabolism